Pathway: Nicotinate and nicotinamide metabolism - Clostridium intestinale
KEGG pathway cint00760
Organism: Clostridium intestinale (Prokaryotes > Bacteria > Clostridia > Clostridium)
The steps and any description are KEGG's general ones. This genome's genes are matched to them by orthology.
Only part of this genome's gene assignments is listed here.
Class: Metabolism > Metabolism of cofactors and vitamins

NAD biosynthesis, aspartate => quinolinate => NAD (module M00115, partly present)
1) L-Aspartate => Iminoaspartate. Reaction R00481 or R07410 or R07407.
2) Iminoaspartate => Quinolinate. Quinolinate + 2 H2O + Orthophosphate <=> Iminoaspartate + Glycerone phosphate (R04292, EC 2.5.1.72). Catalysed by quinolinate synthase: nadA (HZF06_16630).
3) Quinolinate => Nicotinate D-ribonucleotide. Nicotinate D-ribonucleotide + Diphosphate + CO2 <=> Quinolinate + 5-Phospho-alpha-D-ribose 1-diphosphate (R03348, EC 2.4.2.19). Catalysed by nicotinate-nucleotide pyrophosphorylase (carboxylating): nadC (HZF06_16640).
4) Nicotinate D-ribonucleotide <=> Deamino-NAD+. Reaction R03005.
5) Deamino-NAD+ => NAD+. ATP + Deamino-NAD+ + Ammonia <=> AMP + Diphosphate + NAD+ (R00189, EC 6.3.1.5). Catalysed by NAD+ synthase: nadE (HZF06_05850).

Further reactions
Nicotinate => 6-Hydroxynicotinate. Nicotinate + NADP+ + H2O <=> 6-Hydroxynicotinate + NADPH + H+ (R01720, EC 1.17.1.5). Catalysed by nicotinate dehydrogenase small FeS subunit: HZF06_02100.
Nicotinate D-ribonucleotide => Nicotinate D-ribonucleoside. Nicotinate D-ribonucleotide + H2O <=> Nicotinate D-ribonucleoside + Orthophosphate (R03346, EC 3.1.3.5). Catalysed by 2',3'-cyclic-nucleotide 2'-phosphodiesterase / 3'-nucleotidase / 5'-nucleotidase: HZF06_17410.
Nicotinamide D-ribonucleotide => Nicotinamide-beta-riboside. Nicotinamide D-ribonucleotide + H2O <=> Nicotinamide-beta-riboside + Orthophosphate (R02323, EC 3.1.3.5). Catalysed by 2',3'-cyclic-nucleotide 2'-phosphodiesterase / 3'-nucleotidase / 5'-nucleotidase: HZF06_17410.
